# Amino acid metabolism > biosynthesis > aspartate family > aspartate-derived amino acids > isoleucine > valine/leucine/isoleucine aminotransferase

Organism: Lupinus albus
Source: MapMan bin assignment (PLAZA 5.0)

Genes assigned to this bin (6):
Lalb_Chr09g0327091, Lalb_Chr09g0327101, Lalb_Chr11g0063061, Lalb_Chr16g0379021, Lalb_Chr16g0383221, Lalb_Chr23g0267691

Identifier: 4.1.2.2.8.6
Parent bin: Amino acid metabolism > biosynthesis > aspartate family > aspartate-derived amino acids > isoleucine
